AGORA2 Eubacterium oxidoreducens DSM 3217: Glutamate metabolism
Organism: Eubacterium oxidoreducens DSM 3217
5 reactions and 7 genes.

1. glutamate racemase, EC 5.1.1.3
   D-Glutamate ⇌ L-glutamate  (cytosol)
   Genes: BLS20_RS06540

2. Glutamine Synthetase, EC 6.3.1.2
   ATP + L-glutamate + Ammonium → ADP + L-glutamine + proton + hydrogenphosphate  (cytosol)
   Genes: BLS20_RS11080 or BLS20_RS02060

3. glutaminase, EC 1.4.1.13, 1.4.7.1, 3.5.1.2, 3.5.1.38, 4.3.3.6, 6.3.4.2, 6.3.5.2, 6.3.5.4, 6.3.5.5
   L-glutamine + Water → L-glutamate + Ammonium  (cytosol)
   Genes: BLS20_RS07820

4. glutamate dehydrogenase (NADP), EC 1.4.1.4
   L-glutamate + Water + Nicotinamide adenine dinucleotide phosphate ⇌ 2-Oxoglutarate + proton + Nicotinamide adenine dinucleotide phosphate - reduced + Ammonium  (cytosol)
   Genes: BLS20_RS10920

5. L-Glutamate:NADP+ oxidoreductase (transaminating), EC 1.4.1.13
   2 L-glutamate + Nicotinamide adenine dinucleotide phosphate ⇌ 2-Oxoglutarate + L-glutamine + proton + Nicotinamide adenine dinucleotide phosphate - reduced  (cytosol)
   Genes: BLS20_RS08285 and BLS20_RS08280